Organism: Fusobacterium periodonticum 1_1_41FAA
Category: Metabolite Pathway / Metabolic
Propagated by homology from SMP0002055

Description:
This pathway demonstrate the biosynthesis of thiazole moiety in E.coli K-12 strain and Salmonella enterica serovar Typhimurium. L-Tyrosine is generated from tyrosine biosynthesis. With S-Adenosylmethionine and NADPH, L-Tyrosine can be catalyzed into four different small molecules: 4-methylcatechol, dehydroglycine, 5'-deoxyadenosine and L-methionine as well as NADP by dehydroglycine synthase (encoded by thiH gene). Meanwhile, 1-deoxyxylulose-5-phosphate synthase (encoded by dxs gene) catalyzes pyruvic acid and D-Glyceraldehyde 3-phosphate into 1-Deoxy-D-xylulose 5-phosphate. The final reaction of the pathway is facilitated by thiazole synthase (encoded by thiG and thiH), which require a thiocarboxy-[ThiS-Protein], 1-deoxy-D-xylulose 5-phosphate and 2-iminoacetate to form 2-((2R,5Z)-2-Carboxy-4-methylthiazol-5(2H)-ylidene)ethyl phosphate for Thiamin Diphosphate Biosynthesis, as well as a ThiS sulfur-carrier protein and water.

Genes in the diagram:
HMPREF0400_01402, dxs

Compounds and other labels in the diagram:
1-Deoxy-D-xylulose 5-phosphate; 2-((2R,5Z)-2-Carboxy-4-methylthiazol-5(2H)-ylidene)ethyl phosphate; 4-Methylcatechol; 5'-Deoxyadenosine; a thiocarboxy-[ThiS-Protein]; a ThiS sulfur-carrier protein; Carbon dioxide; D-Glyceraldehyde 3-phosphate; Dehydroglycine; Hydrogen Ion; L-Methionine; L-Tyrosine; NADP; NADPH; Pyruvic acid; S-Adenosylmethionine; Thiamine pyrophosphate; Water

Pathway: Thiazole Biosynthesis I (SMP0471272)